EMBL GEMs Bacillus horneckiae FJAT 2351: Oxidative Phosphorylation
Organism: Bacillus horneckiae FJAT 2351
16 reactions and 22 genes.
The model file names no subsystems; reactions are grouped by the subsystem or pathway that their identifiers have in BiGG, VMH, KEGG or MetaCyc, so a group may be only a fragment of its pathway.

- 2 H+ [cytosol] + Ubiquinone-8 [cytosol] + Formate [periplasm] → Ubiquinol-8 [cytosol] + CO2 [periplasm] + H+ [periplasm]. Formate dehydrogenase (quinone-8) (periplasm), encoded by WP_066398443.1 and WP_066398444.1.
- Glycerol 3-phosphate + Ubiquinone-8 → Dihydroxyacetone phosphate + Ubiquinol-8 in the cytosol. Glycerol-3-phosphate dehydrogenase (ubiquinone-8), encoded by WP_066395048.1.
- 2-Demethylmenaquinone 8 + Glycerol 3-phosphate → 2-Demethylmenaquinol 8 + Dihydroxyacetone phosphate in the cytosol. Glycerol-3-phosphate dehydrogenase (demethylmenaquinone-8) (EC 1.1.99.5), encoded by WP_066395048.1.
- Ubiquinone-8 [cytosol] + D-Glucose [periplasm] + H2O [periplasm] → Ubiquinol-8 [cytosol] + D-Gluconate [periplasm] + H+ [periplasm]. Glucose dehydrogenase (ubiquinone-8 as acceptor) (periplasm), encoded by WP_083954075.1.
- L-Lactate + Ubiquinone-8 → Pyruvate + Ubiquinol-8 in the cytosol. L-Lactate dehydrogenase (ubiquinone) (EC 1.1.2.3), encoded by WP_066393876.1 and WP_066393878.1 and WP_066393880.1.
- H+ + NADPH + Ubiquinone-8 → NADP+ + Ubiquinol-8 in the cytosol. NADPH Quinone Reductase (Ubiquinone-8), encoded by WP_066392098.1.
- 2 H+ [cytosol] + Nitrate [cytosol] + Ubiquinol-8 [cytosol] → H2O [cytosol] + Nitrite [cytosol] + Ubiquinone-8 [cytosol] + 2 H+ [extracellular space]. Nitrate reductase (Ubiquinol-8), encoded by WP_066394550.1 and WP_066394552.1 and WP_066394554.1 and WP_066394555.1.
- 5 H+ + 3 NADH + Nitrite → 2 H2O + 3 NAD+ + Ammonium in the cytosol. Nitrite Reductase (NADH) (EC 1.7.1.4), encoded by WP_066392922.1.
- H+ + NADPH + Ubiquinone → NADP+ + Ubiquinol in the cytosol. QRr, encoded by WP_066392098.1.
- H+ + NADPH + Oxidized thioredoxin → NADP+ + Reduced thioredoxin in the cytosol. Thioredoxin reductase (NADPH) (EC 1.8.1.9), encoded by WP_066395555.1 or WP_066396873.1 or WP_066397126.1 or WP_066397307.1 or WP_066397655.1 or WP_066398562.1 or WP_066398628.1 or WP_066400738.1.
- 2 H+ [cytosol] + Menaquinone 8 [cytosol] + Formate [periplasm] → Menaquinol 8 [cytosol] + CO2 [periplasm] + H+ [periplasm]. Formate Dehydrogenase (menaquinone-8) (periplasm), encoded by WP_066398443.1 and WP_066398444.1.
- 2 H+ [cytosol] + Menaquinol 8 [cytosol] + Nitrate [cytosol] → H2O [cytosol] + Menaquinone 8 [cytosol] + Nitrite [cytosol] + 2 H+ [extracellular space]. Nitrate reductase (Menaquinol-8), encoded by WP_066394550.1 and WP_066394552.1 and WP_066394554.1 and WP_066394555.1.
- Glycerol 3-phosphate + Menaquinone 8 → Dihydroxyacetone phosphate + Menaquinol 8 in the cytosol. Glycerol-3-phosphate dehydrogenase (menaquinone-8), encoded by WP_066395048.1.
- L-Lactate + Menaquinone 8 → Menaquinol 8 + Pyruvate in the cytosol. L-Lactate dehydrogenase (menaquinone) (EC 1.1.2.3), encoded by WP_066393876.1 and WP_066393878.1 and WP_066393880.1.
- H+ + Menaquinone 8 + NADH → Menaquinol 8 + NAD+ in the cytosol. NADH dehydrogenase (menaquinone-8 & 0 protons), encoded by WP_066400045.1.
- H+ + Menaquinone 8 + NADPH → Menaquinol 8 + NADP+ in the cytosol. NADPH Quinone Reductase (Menaquinone-8), encoded by WP_066400045.1.